One subsystem of EMBL GEMs Treponema phagedenis 4A, a genome-scale metabolic model of Treponema phagedenis 4A: 3 reactions and 2 genes.
The model file names no subsystems; reactions are grouped by the subsystem or pathway that their identifiers have in BiGG, VMH, KEGG or MetaCyc, so a group may be only a fragment of its pathway.

1. Phenylalanine transaminase, EC 2.6.1.9
   2-Oxoglutarate + L-Phenylalanine ⇌ L-Glutamate + Phenylpyruvate  (cytosol)
   Genes: FUT79_RS02895 [WP_024752126_1]

2. Tyrosine transaminase, EC 2.6.1.1, 2.6.1.5, 2.6.1.57
   2-Oxoglutarate + L-Tyrosine ⇌ 3-(4-Hydroxyphenyl)pyruvate + L-Glutamate  (cytosol)
   Genes: FUT79_RS02895 [WP_024752126_1]

3. Tryptophanase (L-tryptophan), EC 4.1.99.1
   H2O + L-Tryptophan ⇌ Indole + Ammonium + Pyruvate  (cytosol)
   Genes: WP_024751833.1

Genes: FUT79_RS02895, WP_024751833.1

Subsystem: Tyrosine, Tryptophan, and Phenylalanine Metabolism